# Arachidonic acid metabolism - Macaca thibetana thibetana (Pere David's macaque)
KEGG pathway mthb00590
Organism: Macaca thibetana thibetana (Pere David's macaque) (Eukaryotes > Animals > Mammals > Primates)
Derived from the reference map by orthology, which does not show that the pathway is active here.
Class: Metabolism > Lipid metabolism

Reactions:
- Phosphatidylcholine <=> Arachidonate. Phosphatidylcholine + H2O <=> 1-Acyl-sn-glycero-3-phosphocholine + Arachidonate (R01317, EC 3.1.1.4). Catalysed by secretory phospholipase A2: PLA2G1B (126930703), PLA2G10 (126944542), PLA2G12A (126954950), PLA2G2F (126956237), PLA2G2D (126956382), PLA2G2C (126956433), PLA2G2A (126956447), PLA2G2E (126956452), PLA2G5 (126956471), PLA2G12B (126962529), PLA2G3 (126963932); phospholipase B1, membrane-associated: PLB1 (126933846); cytosolic phospholipase A2: PLA2G4C (126943448), PLA2G4A (126950100), PLA2G4D (126959281), PLA2G4F (126959808), PLA2G4E (126959810), PLA2G4B (126959812); calcium-independent phospholipase A2: PLA2G6 (126963704); HRAS-like suppressor 3: PLAAT2 (126935619), PLAAT3 (126935620).
- Arachidonate => Prostaglandin G2. Arachidonate + 2 Oxygen <=> Prostaglandin G2 (R01590, EC 1.14.99.1). Catalysed by prostaglandin-endoperoxide synthase 1: PTGS1 (126937165); prostaglandin-endoperoxide synthase 2: PTGS2 (126950108).
- Prostaglandin G2 => Prostaglandin H2. Prostaglandin H2 + Acceptor + H2O <=> Prostaglandin G2 + Reduced acceptor (R00073, EC 1.14.99.1). Catalysed by prostaglandin-endoperoxide synthase 1: PTGS1; prostaglandin-endoperoxide synthase 2: PTGS2.
- Prostaglandin F2alpha => 15-Keto-prostaglandin F2alpha. Prostaglandin F2alpha + NAD+ <=> 15-Keto-prostaglandin F2alpha + NADH + H+ (R02683, EC 1.1.1.141). Catalysed by 15-hydroxyprostaglandin dehydrogenase (NAD): HPGD (126954316).
- Prostaglandin H2 <=> Prostaglandin E2 (R02265, EC 5.3.99.3). Catalysed by microsomal prostaglandin-E synthase 2: PTGES2 (126937016); microsomal prostaglandin-E synthase 1: PTGES (126937106); cytosolic prostaglandin-E synthase: PTGES3 (126930412).
- Prostaglandin E2 => (5Z,13E)-11alpha-Hydroxy-9,15-dioxoprost-5,13-dienoate. Prostaglandin E2 + NAD+ <=> (5Z,13E)-11alpha-Hydroxy-9,15-dioxoprost-5,13-dienoate + NADH + H+ (R02580, EC 1.1.1.141). Catalysed by 15-hydroxyprostaglandin dehydrogenase (NAD): HPGD.
- (5Z,13E)-11alpha-Hydroxy-9,15-dioxoprost-5,13-dienoate => (5Z)-11alpha-Hydroxy-9,15-dioxoprostanoate. (5Z)-11alpha-Hydroxy-9,15-dioxoprostanoate + NAD+ <=> (5Z,13E)-11alpha-Hydroxy-9,15-dioxoprost-5,13-dienoate + NADH + H+ (R04556, EC 1.3.1.48). Catalysed by prostaglandin reductase 3: PTGR3 (126941260); prostaglandin reductase 1: PTGR1 (126937743), 126937744, 126957345; prostaglandin reductase 2: PTGR2 (126959550).
- (5Z,13E)-11alpha-Hydroxy-9,15-dioxoprost-5,13-dienoate => (5Z)-11alpha-Hydroxy-9,15-dioxoprostanoate. (5Z)-11alpha-Hydroxy-9,15-dioxoprostanoate + NADP+ <=> (5Z,13E)-11alpha-Hydroxy-9,15-dioxoprost-5,13-dienoate + NADPH + H+ (R04557, EC 1.3.1.48). Catalysed by prostaglandin reductase 3: PTGR3; prostaglandin reductase 1: PTGR1, 126937744, 126957345; prostaglandin reductase 2: PTGR2.
- Prostaglandin E2 => Prostaglandin F2alpha. Prostaglandin F2alpha + NADP+ <=> Prostaglandin E2 + NADPH + H+ (R02581, EC 1.1.1.184, 1.1.1.189). Catalysed by carbonyl reductase 1: 126951561; carbonyl reductase 3: CBR3 (126951562).
- Prostaglandin H2 <=> Prostaglandin D2 (R02266, EC 5.3.99.2). Catalysed by prostaglandin-H2 D-isomerase: PTGDS (126937093); prostaglandin-H2 D-isomerase / glutathione transferase: HPGDS (126955635).
- Prostaglandin D2 => 11-epi-Prostaglandin F2alpha. 11-epi-Prostaglandin F2alpha + NADP+ <=> Prostaglandin D2 + H+ + NADPH (R02799, EC 1.1.1.188). Catalysed by aldo-keto reductase family 1 member C3: AKR1C8 (126963005), 126963008, 126963422.
- Prostaglandin H2 <=> Prostaglandin I2 (R02267, EC 5.3.99.4). Catalysed by prostacyclin synthase: PTGIS (126964381).
- Prostaglandin H2 <=> Thromboxane A2 (R02268, EC 5.3.99.5). Catalysed by thromboxane-A synthase: TBXAS1 (126949637).
- Prostaglandin H2 => Prostaglandin F2alpha. Thioredoxin + Prostaglandin H2 <=> Thioredoxin disulfide + Prostaglandin F2alpha (R09506, EC 1.11.1.20). Catalysed by prostamide/prostaglandin F2alpha synthase: PRXL2B (126961352).
- Arachidonate => 15(S)-HPETE. Arachidonate + Oxygen <=> 15(S)-HPETE (R01593, EC 1.13.11.33). Catalysed by arachidonate 15-lipoxygenase: ALOX15 (126939685).
- 15(S)-HPETE <=> 15H-11,12-EETA (R07042, EC 1.14.14.1). Catalysed by cytochrome P450 family 2 subfamily C: 126962035, 126962036; cytochrome P450 family 2 subfamily J: 126962785; cytochrome P450 family 2 subfamily C8: 126962030, 126962037.
- 15H-11,12-EETA => 11,12,15-THETA. 15H-11,12-EETA + H2O <=> 11,12,15-THETA (R07044, EC 1.14.14.1). Catalysed by cytochrome P450 family 2 subfamily J: 126962785.
- 15(S)-HPETE <=> 11H-14,15-EETA (R07043, EC 1.14.14.1). Catalysed by cytochrome P450 family 2 subfamily C: 126962035, 126962036; cytochrome P450 family 2 subfamily J: 126962785; cytochrome P450 family 2 subfamily C8: 126962030, 126962037.
- 11H-14,15-EETA => 11,14,15-THETA. 11H-14,15-EETA + H2O <=> 11,14,15-THETA (R07045, EC 1.14.14.1). Catalysed by cytochrome P450 family 2 subfamily J: 126962785.
- Arachidonate => 5(S)-HPETE. Arachidonate + Oxygen <=> 5(S)-HPETE (R01595, EC 1.13.11.34). Catalysed by arachidonate 5-lipoxygenase: ALOX5 (126963209).
- 5(S)-HPETE => Leukotriene A4. 5(S)-HPETE <=> Leukotriene A4 + H2O (R03058, EC 1.13.11.34). Catalysed by arachidonate 5-lipoxygenase: ALOX5.
- Leukotriene A4 => Leukotriene B4. Leukotriene A4 + H2O <=> Leukotriene B4 (R03057, EC 3.3.2.6). Catalysed by leukotriene-A4 hydrolase: LTA4H (126930287).
- Leukotriene B4 => 12-Keto-leukotriene B4. Leukotriene B4 + NAD+ <=> 12-Keto-leukotriene B4 + H+ + NADH (R03863, EC 1.3.1.48). Catalysed by prostaglandin reductase 3: PTGR3; prostaglandin reductase 1: PTGR1, 126937744, 126957345; prostaglandin reductase 2: PTGR2.
- Leukotriene B4 => 12-Keto-leukotriene B4. Leukotriene B4 + NADP+ <=> 12-Keto-leukotriene B4 + H+ + NADPH (R03864, EC 1.3.1.48). Catalysed by prostaglandin reductase 3: PTGR3; prostaglandin reductase 1: PTGR1, 126937744, 126957345; prostaglandin reductase 2: PTGR2.
- Leukotriene B4 => 20-OH-Leukotriene B4. Leukotriene B4 + [Reduced NADPH---hemoprotein reductase] + Oxygen <=> 20-OH-Leukotriene B4 + [Oxidized NADPH---hemoprotein reductase] + H2O (R03866, EC 1.14.14.94). Catalysed by phylloquinone omega-hydroxylase / docosahexaenoic acid omega-hydroxylase / leukotriene-B4 20-monooxygenase: 126942252, 126942253.
- Leukotriene A4 => Leukotriene C4. Leukotriene A4 + Glutathione <=> Leukotriene C4 (R03059, EC 4.4.1.20). Catalysed by leukotriene-C4 synthase: LTC4S (126956934).
- Leukotriene C4 => Leukotriene D4. Leukotriene C4 + H2O <=> Leukotriene D4 + L-Glutamate (R09875, EC 3.4.19.14). Catalysed by gamma-glutamyltranspeptidase / glutathione hydrolase / leukotriene-C4 hydrolase: GGT5 (126929501), 126929551, GGT1 (126929620).
- Arachidonate => 12(S)-HPETE. Arachidonate + Oxygen <=> 12(S)-HPETE (R01596, EC 1.13.11.31). Catalysed by arachidonate 12-lipoxygenase: 126939687, ALOX12 (126939829).
- 12(S)-HPETE <=> Hepoxilin A3 (R07039, EC 5.4.4.7). Catalysed by hydroperoxy icosatetraenoate dehydratase/isomerase: 126939828.
- 12(S)-HPETE <=> Hepoxilin B3 (R07040, EC 5.4.4.7). Catalysed by hydroperoxy icosatetraenoate dehydratase/isomerase: 126939828.
- 12(S)-HPETE => 12-OxoETE. 12(S)-HPETE <=> 12-OxoETE + H2O (R13045, EC 4.2.1.152). Catalysed by hydroperoxy icosatetraenoate dehydratase/isomerase: 126939828.
- Arachidonate => 12(R)-HPETE. Arachidonate + Oxygen <=> 12(R)-HPETE (R07038, EC 1.13.11.-). Catalysed by arachidonate 12-lipoxygenase (R-type): ALOX12B (126939683).
- 12(R)-HPETE => 12-OxoETE. 12(R)-HPETE <=> 12-OxoETE + H2O (R13044, EC 4.2.1.152). Catalysed by hydroperoxy icosatetraenoate dehydratase/isomerase: 126939828.
- Arachidonate => 20-HETE. Arachidonate + [Reduced NADPH---hemoprotein reductase] + Oxygen <=> 20-HETE + [Oxidized NADPH---hemoprotein reductase] + H2O (R07041, EC 1.14.14.80). Catalysed by long-chain fatty acid omega-monooxygenase: 126954930; phylloquinone omega-hydroxylase / docosahexaenoic acid omega-hydroxylase / leukotriene-B4 20-monooxygenase: 126942252, 126942253.
- Arachidonate => 19(S)-HETE. Arachidonate + [Reduced NADPH---hemoprotein reductase] + Oxygen <=> 19(S)-HETE + [Oxidized NADPH---hemoprotein reductase] + H2O (R07046, EC 1.14.14.1, 1.14.14.80, 1.14.14.-). Catalysed by cytochrome P450 family 2 subfamily E1: 126963293, 126963295; cytochrome P450 family 2 subfamily J: 126962785; long-chain fatty acid omega-monooxygenase: 126954930; cytochrome P450 family 4 subfamily F8: 126942254.
- Arachidonate => 14,15-EET. Arachidonate + Oxygen + NADPH + H+ <=> 14,15-EET + NADP+ + H2O (R07048, EC 1.14.14.1, 1.14.14.-). Catalysed by cytochrome P450 family 2 subfamily C: 126962035, 126962036; cytochrome P450 family 2 subfamily J: 126962785; cytochrome P450 family 2 subfamily B6: 126942029; cytochrome P450 family 2 subfamily C8: 126962030, 126962037; cytochrome P450 family 2 subfamily C9: 126962028, 126962032.
- 14,15-EET => 14,15-DHET. 14,15-EET + H2O <=> 14,15-DHET (R07108, EC 3.3.2.10). Catalysed by soluble epoxide hydrolase / lipid-phosphate phosphatase: EPHX2 (126961771).
- Arachidonate => 11,12-EET. Arachidonate + Oxygen + NADPH + H+ <=> 11,12-EET + NADP+ + H2O (R07050, EC 1.14.14.1, 1.14.14.-). Catalysed by cytochrome P450 family 2 subfamily C: 126962035, 126962036; cytochrome P450 family 2 subfamily J: 126962785; cytochrome P450 family 2 subfamily B6: 126942029; cytochrome P450 family 2 subfamily C8: 126962030, 126962037; cytochrome P450 family 2 subfamily C9: 126962028, 126962032.
- 11,12-EET => 11,12-DHET. 11,12-EET + H2O <=> 11,12-DHET (R07109, EC 3.3.2.10). Catalysed by soluble epoxide hydrolase / lipid-phosphate phosphatase: EPHX2.
- Arachidonate => 8,9-EET. Arachidonate + Oxygen + NADPH + H+ <=> 8,9-EET + NADP+ + H2O (R07051, EC 1.14.14.1, 1.14.14.-). Catalysed by cytochrome P450 family 2 subfamily C: 126962035, 126962036; cytochrome P450 family 2 subfamily J: 126962785; cytochrome P450 family 2 subfamily B6: 126942029; cytochrome P450 family 2 subfamily C9: 126962028, 126962032.
- 8,9-EET => 8,9-DHET. 8,9-EET + H2O <=> 8,9-DHET (R07110, EC 3.3.2.10). Catalysed by soluble epoxide hydrolase / lipid-phosphate phosphatase: EPHX2.
- Arachidonate => 5,6-EET. Arachidonate + Oxygen + NADPH + H+ <=> 5,6-EET + NADP+ + H2O (R07052, EC 1.14.14.1, 1.14.14.-). Catalysed by cytochrome P450 family 2 subfamily C: 126962035, 126962036; cytochrome P450 family 2 subfamily J: 126962785; cytochrome P450 family 2 subfamily B6: 126942029.
- 5,6-EET => 5,6-DHET. 5,6-EET + H2O <=> 5,6-DHET (R07111, EC 3.3.2.10). Catalysed by soluble epoxide hydrolase / lipid-phosphate phosphatase: EPHX2.
- Arachidonate => 16(R)-HETE. Arachidonate + Oxygen + NADPH + H+ <=> 16(R)-HETE + NADP+ + H2O (R07054, EC 1.14.14.1). Catalysed by cytochrome P450 family 2 subfamily C: 126962035, 126962036.

Compounds on the reference map, across all species:
Phosphatidylcholine; Arachidonate; Prostaglandin H2; Prostaglandin E2; Prostaglandin F2alpha; Prostaglandin D2; Leukotriene A4; Prostaglandin I2; Leukotriene B4; Leukotriene C4; Thromboxane A2; 20-Hydroxyleukotriene E4; 15-OxoETE; (5Z)-11alpha-Hydroxy-9,15-dioxoprostanoate; (5Z,13E)-11alpha-Hydroxy-9,15-dioxoprost-5,13-dienoate; (15S)-15-Hydroxy-5,8,11-cis-13-trans-eicosatetraenoate; (5Z,13E)-9alpha-Hydroxy-11,15-dioxoprosta-5,13-dienoate; 5(S)-HETE; 8(R)-HPETE; (5Z,13E)-6,9alpha-Epoxy-11alpha-hydroxy-15-oxoprosta-5,13-dienoate; 20-OH-Leukotriene B4; 5(S)-HPETE; 12-Keto-leukotriene B4; 20-COOH-Leukotriene B4; Leukotriene D4; Leukotriene E4; Prostaglandin A2; Prostaglandin B2; Prostaglandin C2; Prostaglandin G2; Prostaglandin J2; Delta-12-Prostaglandin J2; 11-epi-Prostaglandin F2alpha; 15-Keto-prostaglandin F2alpha; 6-Keto-prostaglandin F1alpha; 6-Keto-prostaglandin E1; Thromboxane B2; 11-Dehydro-thromboxane B2; 12(S)-HPETE; 15(S)-HPETE; Lipoxin A4; Lipoxin B4; Leukotriene F4; 9,11,15-Trihydroxy-prosta-5,13-dien-1-oic acid; 15-Deoxy-Delta12,14-PGJ2; 5-OxoETE; 20-HETE; 19(S)-HETE; 5,6-EET; 8,9-EET; 11,12-EET; 14,15-EET; 5,6-DHET; 8,9-DHET; 11,12-DHET; 14,15-DHET; 8(S)-HETE; 12(S)-HETE; 16(R)-HETE; 9(S)-HETE; 11(R)-HETE; 15H-11,12-EETA; 11,12,15-THETA; 2,3-Dinor-8-iso prostaglandin F2alpha; 2,3-Dinor-8-iso prostaglandin F1alpha; 12-OxoETE; Hepoxilin A3; Trioxilin A3; Hepoxilin B3; Trioxilin B3; 12(R)-HPETE; 11H-14,15-EETA; 11,14,15-THETA; 5,6-Epoxytetraene; 11(R)-HPETE; 9(S)-HPETE; 12(R)-HETE; 8(S)-HPETE; 8(R)-HETE

Related pathways:
- Linoleic acid metabolism
